Organism: Arthrobacter terricola. Proteins placed by automatic annotation (unreviewed entries).

Sub-pathway: succinyl-CoA from 2-oxoglutarate (dehydrogenase route)
Step 1 of 1: dihydrolipoyllysine-residue succinyltransferase (EC 2.3.1.61); oxoglutarate dehydrogenase (succinyl-transferring) (EC 1.2.4.2). Genes: E1809_09455 (A0A4R5KMT0)
  N(6)-[(R)-dihydrolipoyl]-L-lysyl-[protein] + succinyl-CoA = N(6)-[(R)-S(8)-succinyldihydrolipoyl]-L-lysyl-[protein] + CoA [RHEA:15213]
  N(6)-[(R)-lipoyl]-L-lysyl-[protein] + 2-oxoglutarate + H(+) = N(6)-[(R)-S(8)-succinyldihydrolipoyl]-L-lysyl-[protein] + CO2 [RHEA:12188]

Sub-pathway: succinate from succinyl-CoA (ligase route)
Step 1 of 1: succinate--CoA ligase (ADP-forming) (EC 6.2.1.5); succinate--CoA ligase (GDP-forming) (EC 6.2.1.4). Genes: sucD (E1809_05320, A0A4R5KSZ3), sucC (E1809_05325, A0A4V2ZTZ5)
  succinate + ATP + CoA = succinyl-CoA + ADP + phosphate [RHEA:17661]
  GTP + succinate + CoA = succinyl-CoA + GDP + phosphate [RHEA:22120]

Sub-pathway: fumarate from succinate (eukaryal route)
Step 1 of 1: succinate dehydrogenase (EC 1.3.5.1). Genes: E1809_10370 (A0A4R5KLM7)
  a quinone + succinate = fumarate + a quinol [RHEA:40523]

Sub-pathway: (S)-malate from fumarate
Step 1 of 1: fumarate hydratase (EC 4.2.1.2). Genes: fumC (E1809_10115, A0A4R5KP90)
  (S)-malate = fumarate + H2O [RHEA:12460]

Sub-pathway: oxaloacetate from (S)-malate (quinone route)
Step 1 of 1: malate dehydrogenase (quinone) (EC 1.1.5.4). Genes: mqo (E1809_11795, A0A4R5KKM3)
  (S)-malate + a quinone = a quinol + oxaloacetate [RHEA:46012]

Sub-pathway: isocitrate from oxaloacetate
Step 1 of 2: citrate synthase (unknown stereospecificity) (EC 2.3.3.16); citrate (Si)-synthase (EC 2.3.3.1). Genes: E1809_24960 (A0A4R5K7U1), E1809_00140 (A0A4R5L2A1)
  oxaloacetate + acetyl-CoA + H2O = citrate + CoA + H(+) [RHEA:16845]
Step 2 of 2: aconitate hydratase (EC 4.2.1.3). Genes: E1809_02170 (A0A4R5KZJ9), E1809_02775 (A0A4R5KZS6)
  citrate = D-threo-isocitrate [RHEA:10336]

Pathway: tricarboxylic acid cycle (carbohydrate metabolism) in Arthrobacter terricola.
